A KEGG organism pathway
Organism: Hahella chejuensis (Prokaryotes > Bacteria > other Gammaproteobacteria > Hahella)
Genes are placed on KEGG's reference pathway by orthology. The organism may not use every step.

## Reactions
  O-1-Alk-1-enyl-2-acyl-sn-glycero-3-phosphoethanolamine => 1-(1-Alkenyl)-sn-glycero-3-phosphoethanolamine. O-1-Alk-1-enyl-2-acyl-sn-glycero-3-phosphoethanolamine + H2O <=> 1-(1-Alkenyl)-sn-glycero-3-phosphoethanolamine + Carboxylate (R07379, EC 3.1.1.4). Catalysed by phospholipase A1/A2: HCH_05407, HCH_01113; TAG lipase / steryl ester hydrolase / phospholipase A2 / LPA acyltransferase: HCH_02651.
  1-Radyl-2-acyl-sn-glycero-3-phosphocholine => 1-Organyl-2-lyso-sn-glycero-3-phosphocholine. 1-Radyl-2-acyl-sn-glycero-3-phosphocholine + H2O <=> 1-Organyl-2-lyso-sn-glycero-3-phosphocholine + Carboxylate (R07387, EC 3.1.1.4). Catalysed by phospholipase A1/A2: HCH_05407, HCH_01113; TAG lipase / steryl ester hydrolase / phospholipase A2 / LPA acyltransferase: HCH_02651.
  Acylglycerone phosphate => O-Alkylglycerone phosphate. Acylglycerone phosphate + Long-chain alcohol <=> O-Alkylglycerone phosphate + Long-chain acid anion (R04311, EC 2.5.1.26). Catalysed by alkyldihydroxyacetonephosphate synthase: HCH_04625.

The pathway described above: Ether lipid metabolism - Hahella chejuensis
KEGG pathway hch00565
Class: Metabolism > Lipid metabolism
